# Cell cycle organisation > mitosis and meiosis > metaphase to anaphase transition > Anaphase-Promoting Complex/Cyclosome (APC/C)-dependent ubiquitination > APC/C E3 ubiquitin protein ligase complex > catalytic core subcomplex

Organism: Panicum hallii
Source: MapMan bin assignment (PLAZA 5.0)

Cell cycle organisation > mitosis and meiosis > metaphase to anaphase transition > Anaphase-Promoting Complex/Cyclosome (APC/C)-dependent ubiquitination > APC/C E3 ubiquitin protein ligase complex > catalytic core subcomplex > scaffold component APC2 (1):
- Pahal.7G195500

Cell cycle organisation > mitosis and meiosis > metaphase to anaphase transition > Anaphase-Promoting Complex/Cyclosome (APC/C)-dependent ubiquitination > APC/C E3 ubiquitin protein ligase complex > catalytic core subcomplex > component APC10 (1):
- Pahal.3G167300

Cell cycle organisation > mitosis and meiosis > metaphase to anaphase transition > Anaphase-Promoting Complex/Cyclosome (APC/C)-dependent ubiquitination > APC/C E3 ubiquitin protein ligase complex > catalytic core subcomplex > component APC11 (1):
Pahal.9G494700

Identifier: 13.3.3.1.1.3
Parent bin: Cell cycle organisation > mitosis and meiosis > metaphase to anaphase transition > Anaphase-Promoting Complex/Cyclosome (APC/C)-dependent ubiquitination > APC/C E3 ubiquitin protein ligase complex
Child terms with annotated genes: Cell cycle organisation > mitosis and meiosis > metaphase to anaphase transition > Anaphase-Promoting Complex/Cyclosome (APC/C)-dependent ubiquitination > APC/C E3 ubiquitin protein ligase complex > catalytic core subcomplex > scaffold component APC2 (1); Cell cycle organisation > mitosis and meiosis > metaphase to anaphase transition > Anaphase-Promoting Complex/Cyclosome (APC/C)-dependent ubiquitination > APC/C E3 ubiquitin protein ligase complex > catalytic core subcomplex > component APC10 (1); Cell cycle organisation > mitosis and meiosis > metaphase to anaphase transition > Anaphase-Promoting Complex/Cyclosome (APC/C)-dependent ubiquitination > APC/C E3 ubiquitin protein ligase complex > catalytic core subcomplex > component APC11 (1)
